stachyose degradation

Organism: Catharanthus roseus
Source: CroseusCyc enzyme list, placed on PMN pathways by enzyme name (computationally predicted pathway/genome database)

Reactions in order:
1. stachyose + H2O => raffinose + α-D-galactopyranose (EC 3.2.1.22; RXN-11501)
   no enzyme is linked to this step in the database
2. raffinose + H2O => α-D-galactopyranose + sucrose (EC 3.2.1; RXN-11502)
   no enzyme is linked to this step in the database
3. α-D-galactopyranose + ATP => H+ + α-D-galactose 1-phosphate + ADP (EC 2.7.1.6; GALACTOKIN-RXN)
   enzyme: galactokinase, encoded by CRO_134279, CRO_130170
   follows step 4
4. H+ + α-D-galactose 1-phosphate + UTP => UDP-α-D-galactose + diphosphate (EC 2.7.7.10, 2.7.7.64; UTPHEXPURIDYLYLTRANS-RXN)
   enzyme: UDP-galactose pyrophosphorylase, encoded by CRO_128097, CRO_137553
   follows step 5
5. UDP-α-D-galactose <=> UDP-α-D-glucose (EC 5.1.3.2; UDPGLUCEPIM-RXN)
   enzyme: UDP-glucose 4-epimerase, encoded by CRO_132076, CRO_135940, CRO_134279, CRO_133008, CRO_130148, CRO_130170
6. UDP-α-D-glucose + α-D-galactose 1-phosphate => UDP-α-D-galactose + α-D-glucopyranose 1-phosphate (EC 2.7.7.12; GALACTURIDYLYLTRANS-RXN)
   no enzyme is linked to this step in the database
   follows step 3
7. α-D-glucopyranose 1-phosphate + UTP + H+ <=> UDP-α-D-glucose + diphosphate (EC 2.7.7.64, 2.7.7.9; GLUC1PURIDYLTRANS-RXN)
   no enzyme is linked to this step in the database
   follows step 5, 3

Genes (8): CRO_134279, CRO_130170, CRO_128097, CRO_137553, CRO_132076, CRO_135940, CRO_133008, CRO_130148

Identifier: PWY-6527
Pathway class: Sugar Degradation
Evidence in the reference record: computational

Summary (from the reference record of this pathway):
Translocation of raffinose and stachyose is pronounced in members of the Cucurbitaceae family. One of the photosynthetic products in Cucurbitaceae is translocated as raffinose and stachyose [PMID 12943544]. Galactose metabolism in fruits is poorly understood as compared to sucrose metabolism, Cucurbitaceae plants are excellent models to elucidate the various pathways of galactose metabolism, particularly those involved in fruit ripening [PMID 16829585]. This pathway describes the degradation of stachyose and raffinose and recruitment of α-D-galactose into the fruit sink where a series of enzymes phosphorylate them. Free galactose is not present in the sink tissues. The raffinose and stachyose oligosaccharides are first subjected to α-galactosidase activity, which release free galactose into the sink tissue. The pathway begins by the hydrolytic removal of α-D-galactose and is translocated into the fruit sink [PMID 16662141].
